Organism: Mus musculus (translated from human by orthology)
Evidence: text mining, prediction, high-throughput screens or automatic expansion of pathway diagrams; not curated as such by hand

Text-mined or predicted regulation:
- Phosphorylation at Ser224 by Gsk3b [KEA; PMID 17570479]; Mapk9 [KEA; PMID 17570479]

Target: Arhgef6
Identifier: Q8K4I3
Protein name: Rho guanine nucleotide exchange factor 6